# Selenocompound metabolism - Methanobacterium aridiramus
KEGG pathway mrid00450
Organism: Methanobacterium aridiramus (Prokaryotes > Archaea > Methanobacteriota > Methanobacterium)
The steps and any description are KEGG's general ones. This genome's genes are matched to them by orthology.
Only part of this genome's gene assignments is listed here.
Class: Metabolism > Metabolism of other amino acids

Reactions
  L-Selenomethionine => Selenomethionyl-tRNA(Met). ATP + L-Selenomethionine + tRNA(Met) <=> AMP + Diphosphate + Selenomethionyl-tRNA(Met) (R04773, EC 6.1.1.10). Catalysed by methionyl-tRNA synthetase: metG (FGU46_00540).
  Selenite => Hydrogen selenide. Hydrogen selenide + 3 NADP+ + 3 H2O <=> Selenite + 3 NADPH + 5 H+ (R03596, EC 1.8.1.9). Catalysed by thioredoxin reductase (NADPH): trxB (FGU46_04200).
  Methylselenic acid => Methaneselenol. 2 NADPH + 2 H+ + Methylselenic acid <=> 2 NADP+ + 2 H2O + Methaneselenol (R09372, EC 1.8.1.9). Catalysed by thioredoxin reductase (NADPH): trxB.
